Organism: Thermomonas hydrothermalis. Proteins placed by automatic annotation (unreviewed entries).

Sub-pathway: ppGpp from GDP
Step 1 of 1: guanosine-3',5'-bis(diphosphate) 3'-diphosphatase (EC 3.1.7.2). Genes: SAMN02745204_01493 (A0A1M4XQT3)
  guanosine 3',5'-bis(diphosphate) + H2O = GDP + diphosphate + H(+) [RHEA:14253]

Pathway: ppGpp biosynthesis (purine metabolism) in Thermomonas hydrothermalis.
